ROS detoxification in Bacteroides ovatus ERR1204053
Subsystem of AGORA2 Bacteroides ovatus ERR1204053, a genome-scale metabolic model of Bacteroides ovatus ERR1204053, version 2.01. It holds 3 reactions and 8 genes.

reaction | equation | compartment | EC | gene rule | PMID
SPODM: Superoxide Dismutase | 2 H+ + 2 superoxide → Hydrogen peroxide + O2 | cytosol | 1.15.1.1 | ERR1204053.contigs.RAST.CDS.4983 | -
THIORDXi: hydrogen peroxide reductase (thioredoxin) | Hydrogen peroxide + Reduced thioredoxin → 2 H2O + Oxidized thioredoxin | cytosol | 1.11.1.7 | ERR1204053.contigs.RAST.CDS.4992 or ERR1204053.contigs.RAST.CDS.2098 or ERR1204053.contigs.RAST.CDS.2404 or ERR1204053.contigs.RAST.CDS.3445 or ERR1204053.contigs.RAST.CDS.3394 or ERR1204053.contigs.RAST.CDS.3813 | -
r0010: Hydrogen-Peroxide:Hydrogen-Peroxide Oxidoreductase Ec:1.11.1.6 | 2 Hydrogen peroxide → 2 H2O + O2 | cytosol | 1.11.1.6 | ERR1204053.contigs.RAST.CDS.3529 | -